Target: A0A8I5ZR44
Organism: Rattus norvegicus (translated from human by orthology)
Evidence: text mining, prediction, high-throughput screens or automatic expansion of pathway diagrams; not curated as such by hand
Identifier: A0A8I5ZR44

Text-mined or predicted regulation:
1. A6HC66 regulates transcription of A0A8I5ZR44 [HTRIdb, PAZAR, DoRothEA confidence D; PMID 19828020]
2. E2f4 regulates transcription of A0A8I5ZR44 [HTRIdb, PAZAR, DoRothEA confidence D; PMID 17531812]
3. Transcription factors without a cited paper, each regulates transcription of A0A8I5ZR44: Ets1, Gata2, Mitf, Spi1 [PAZAR, DoRothEA confidence D]; Sp2 [ReMap, DoRothEA confidence D]